# Multi-process regulation > Programmed Cell Death (PCD) system > PCD regulatory protein (LSD/LOL)

Organism: Secale cereale
Source: MapMan bin assignment (PLAZA 5.0)

Genes assigned to this bin (5):
GWHGASIY003715, GWHGASIY024491, GWHGASIY029066, GWHGASIY039462, GWHGASIY015162

Identifier: 27.2.1
Parent bin: Multi-process regulation > Programmed Cell Death (PCD) system
